AGORA2 Citrobacter sp 30 2: Heme synthesis
Organism: Citrobacter sp 30 2
9 reactions and 8 genes.

reaction | equation | compartment | EC | gene rule | PMID
Ferrochelatase, Cytosol | Fe2+ + Protoporphyrin => 2 H+ + Protoheme | cytosol | - | 469595.3.peg.1133 | -
Heme O synthase | Farnesyl diphosphate + H2O + Protoheme => Heme O + Diphosphate | cytosol | 2.5.1.- | 469595.3.peg.1080 | -
glutamate-1-semialdehyde aminotransferase | L-Glutamate 1-semialdehyde <=> 5-Amino-4-oxopentanoate | cytosol | 5.4.3.8 | 469595.3.peg.3473 | -
Porphobilinogen Synthase | 2 5-Amino-4-oxopentanoate => 2 H2O + H+ + Porphobilinogen | cytosol | 4.2.1.24 | 469595.3.peg.1012 | -
Hydroxymethylbilane Synthase | H2O + 4 Porphobilinogen => Hydroxymethylbilane + 4 Ammonium | cytosol | 2.5.1.61, 4.3.1.8 | 469595.3.peg.4633 | -
Uroporphyrinogen-Iii Synthase | Hydroxymethylbilane => H2O + Uroporphyrinogen III | cytosol | 4.2.1.75 | 469595.3.peg.4632 | -
Uroporphyrinogen Decarboxylase (Uroporphyrinogen Iii) | 4 H+ + Uroporphyrinogen III => 4 CO2 + Coproporphyrinogen III | cytosol | 4.1.1.37 | 469595.3.peg.4688 | -
Coproporphyrinogen Oxidase (O2 Required) | Coproporphyrinogen III + 2 H+ + O2 => 2 CO2 + 2 H2O + Protoporphyrinogen IX | cytosol | 1.3.3.3 | 469595.3.peg.823 | -
uroporphyrinogen decarboxylase (uroporphyrinogen I) | UroporphyrinogenI + 4 H+ => 4 CO2 + Coproporphyrinogen I | cytosol | 4.1.1.37 | 469595.3.peg.4688 | -